Citric Acid Cycle in Pseudorhizobium pelagicum R1 200B4
Subsystem of EMBL GEMs Pseudorhizobium pelagicum R1 200B4, a genome-scale metabolic model of Pseudorhizobium pelagicum R1 200B4. It holds 10 reactions and 11 genes.
The model file names no subsystems; reactions are grouped by the subsystem or pathway that their identifiers have in BiGG, VMH, KEGG or MetaCyc, so a group may be only a fragment of its pathway.

1. Oxoglutarate dehydrogenase (dihydrolipoamide S-succinyltransferase), EC 2.3.1.61
   Coenzyme A + S Succinyldihydrolipoamide -> Succinyl-CoA + Dihydrolipoamide  (cytosol)
   Genes: WP_029617449.1

2. Succinyl-CoA synthetase (ADP-forming), EC 6.2.1.5
   ATP + Coenzyme A + Succinate <-> ADP + Phosphate + Succinyl-CoA  (cytosol)
   Genes: WP_037164832.1 and WP_037164834.1

3. Fumarase, EC 4.2.1.2
   Fumarate + H2O <-> L-Malate  (cytosol)
   Genes: WP_037166142.1

4. Malate dehydrogenase, EC 1.1.1.37
   L-Malate + Nicotinamide adenine dinucleotide <-> H+ + Nicotinamide adenine dinucleotide - reduced + Oxaloacetate  (cytosol)
   Genes: WP_029617453.1 or WP_081858682.1

5. Citrate synthase, EC 2.3.3.3
   Acetyl-CoA + H2O + Oxaloacetate -> Citrate + Coenzyme A + H+  (cytosol)
   Genes: WP_037168760.1

6. Aconitase, EC 4.2.1.3
   Citrate <-> Isocitrate  (cytosol)
   Genes: WP_037164756.1

7. Aconitase (half-reaction B, Isocitrate hydro-lyase), EC 4.2.1.3
   Cis-Aconitate + H2O <-> Isocitrate  (cytosol)
   Genes: WP_037164756.1

8. Isocitrate dehydrogenase (NADP), EC 1.1.1.42
   Isocitrate + Nicotinamide adenine dinucleotide phosphate <-> 2-Oxoglutarate + CO2 + Nicotinamide adenine dinucleotide phosphate - reduced  (cytosol)
   Genes: WP_037168107.1 or WP_037168738.1

9. Aconitase (half-reaction A, Citrate hydro-lyase), EC 4.2.1.3
   Citrate <-> Cis-Aconitate + H2O  (cytosol)
   Genes: WP_037164756.1

10. Citrate lyase, EC 4.1.3.6
   Citrate -> Acetate + Oxaloacetate  (cytosol)
   Genes: WP_037167238.1

Genes: WP_037164756.1, WP_029617449.1, WP_037167238.1, WP_037168760.1, WP_037166142.1, WP_037168107.1, WP_037168738.1, WP_029617453.1, WP_081858682.1, WP_037164832.1, WP_037164834.1